Organism: Spirosoma foliorum. Proteins placed by automatic annotation (unreviewed entries).

Sub-pathway: phosphatidylethanolamine from CDP-diacylglycerol
Step 2 of 2: phosphatidylserine decarboxylase (EC 4.1.1.65). Genes: psd (H3H32_31175, A0A7G5GTZ0)
  a 1,2-diacyl-sn-glycero-3-phospho-L-serine + H(+) = a 1,2-diacyl-sn-glycero-3-phosphoethanolamine + CO2 [RHEA:20828]

Pathway: phosphatidylethanolamine biosynthesis (phospholipid metabolism) in Spirosoma foliorum.
